DTDP-L-rhamnose biosynthesis in Maribacter vaceletii

Class: Carbohydrate biosynthesis. Proteins placed by automatic annotation (unreviewed entries).

Member: dTDP-4-dehydrorhamnose 3,5-epimerase (EC 5.1.3.13). Genes: CLV91_0858 (A0A495EDR9)
  dTDP-4-dehydro-6-deoxy-alpha-D-glucose = dTDP-4-dehydro-beta-L-rhamnose [RHEA:16969]
Member: dTDP-4-dehydrorhamnose reductase (EC 1.1.1.133). Genes: CLV91_2843 (A0A495DTV4), CLV91_0857 (A0A495ED17)
  dTDP-beta-L-rhamnose + NADP(+) = dTDP-4-dehydro-beta-L-rhamnose + NADPH + H(+) [RHEA:21796]
